# Phytohormone action > jasmonic acid > conjugation and degradation > jasmonoyl-amino acid hydroxylase

Organism: Brassica oleracea
Source: MapMan bin assignment (PLAZA 5.0)

Genes assigned to this bin (4):
BolC2t12345H, BolC3t18569H, BolC8t49984H, BolC9t53846H

Identifier: 11.7.3.4
Parent bin: Phytohormone action > jasmonic acid > conjugation and degradation
